Carbapenem biosynthesis - Thalassotalea sp. HSM 43
KEGG pathway tht00332
Organism: Thalassotalea sp. HSM 43 (Prokaryotes > Bacteria > other Gammaproteobacteria > Thalassotalea)
The steps and any description are KEGG's general ones. This genome's genes are matched to them by orthology.
Class: Metabolism > Biosynthesis of other secondary metabolites

## Reactions
L-Glutamate => L-Glutamyl 5-phosphate. ATP + L-Glutamate <=> ADP + L-Glutamyl 5-phosphate (R00239, EC 2.7.2.11). Catalysed by glutamate 5-kinase: proB (E2K93_07895).
L-Glutamyl 5-phosphate => L-Glutamate 5-semialdehyde. L-Glutamate 5-semialdehyde + Orthophosphate + NADP+ <=> L-Glutamyl 5-phosphate + NADPH + H+ (R03313, EC 1.2.1.41). Catalysed by glutamate-5-semialdehyde dehydrogenase: E2K93_07890.
